# Protein modification > cysteine disulfide formation > mitochondrion > disulfide carrier protein (MIA40)

Organism: Punica granatum
Source: MapMan bin assignment (PLAZA 5.0)

Genes assigned to this bin (1):
- PGR142G2984

Identifier: 18.12.3.2
Parent bin: Protein modification > cysteine disulfide formation > mitochondrion
